A KEGG organism pathway
Organism: Polynucleobacter wuianus (Prokaryotes > Bacteria > Betaproteobacteria > Polynucleobacter)
Projected from a reference pathway through KEGG orthologs, so not all of it need apply to this organism.

Reaction sequence 1:
(1) Acetyl-CoA + Oxaloacetate <=> Citrate. Citrate + CoA <=> Acetyl-CoA + H2O + Oxaloacetate (R00351, EC 2.3.3.1). Catalysed by citrate synthase: A8O14_04320.
(2) Citrate <=> cis-Aconitate. Citrate <=> cis-Aconitate + H2O (R01325, EC 4.2.1.3). Catalysed by aconitate hydratase 2 / 2-methylisocitrate dehydratase: A8O14_05325.
(3) cis-Aconitate <=> Isocitrate. Isocitrate <=> cis-Aconitate + H2O (R01900, EC 4.2.1.3). Catalysed by aconitate hydratase 2 / 2-methylisocitrate dehydratase: A8O14_05325.
(4) Isocitrate => Glyoxylate. Isocitrate <=> Succinate + Glyoxylate (R00479, EC 4.1.3.1). Catalysed by isocitrate/methylisocitrate lyase: A8O14_02280.
(5) Acetyl-CoA + Glyoxylate <=> (S)-Malate. (S)-Malate + CoA <=> Acetyl-CoA + H2O + Glyoxylate (R00472, EC 2.3.3.9). Catalysed by malate synthase: A8O14_03990.
(6) (S)-Malate <=> Oxaloacetate. (S)-Malate + NAD+ <=> Oxaloacetate + NADH + H+ (R00342, EC 1.1.1.37). Catalysed by malate dehydrogenase: A8O14_04285.

Reaction sequence 2 (genes listed for only part of it):
(1) Propanoyl-CoA => (S)-Methylmalonyl-CoA. ATP + Propanoyl-CoA + HCO3- <=> ADP + Orthophosphate + (S)-Methylmalonyl-CoA (R01859, EC 6.4.1.3). Catalysed by propionyl-CoA carboxylase alpha subunit: A8O14_05475; propionyl-CoA carboxylase beta subunit: A8O14_05480.
(2) (S)-Methylmalonyl-CoA => (R)-Methylmalonyl-CoA. Reaction R02765. No gene is listed for this step.
(3) (R)-Methylmalonyl-CoA <=> Succinyl-CoA (R00833, EC 5.4.99.2). Catalysed by methylmalonyl-CoA mutase: A8O14_05490.

Further reactions:
  Acetyl-CoA => Acetoacetyl-CoA. 2 Acetyl-CoA <=> CoA + Acetoacetyl-CoA (R00238, EC 2.3.1.9). Catalysed by acetyl-CoA C-acetyltransferase: A8O14_02305, A8O14_05405.
  Acetoacetyl-CoA => (R)-3-Hydroxybutanoyl-CoA. (R)-3-Hydroxybutanoyl-CoA + NADP+ <=> Acetoacetyl-CoA + NADPH + H+ (R01977, EC 1.1.1.36). Catalysed by acetoacetyl-CoA reductase: A8O14_05420.
  2-Phosphoglycolate => Glycolate. 2-Phosphoglycolate + H2O <=> Glycolate + Orthophosphate (R01334, EC 3.1.3.18). Catalysed by phosphoglycolate phosphatase: A8O14_01985.
  Glycolate + Oxygen <=> Glyoxylate + Hydrogen peroxide (R00475, EC 1.1.3.15). Catalysed by glycolate dehydrogenase FAD-linked subunit: A8O14_09885; glycolate dehydrogenase FAD-binding subunit: glcE (A8O14_09890); glycolate dehydrogenase iron-sulfur subunit: A8O14_09895.
  Glyoxylate + L-Glutamate => 2-Oxoglutarate + Glycine. Glycine + 2-Oxoglutarate <=> Glyoxylate + L-Glutamate (R00372, EC 2.6.1.44). Catalysed by alanine-glyoxylate transaminase / serine-glyoxylate transaminase / serine-pyruvate transaminase: A8O14_07430.
  Glyoxylate => Glycine. L-Alanine + Glyoxylate <=> Pyruvate + Glycine (R00369, EC 2.6.1.44). Catalysed by alanine-glyoxylate transaminase / serine-glyoxylate transaminase / serine-pyruvate transaminase: A8O14_07430.
  Glycine => L-Serine. 5,10-Methylenetetrahydrofolate + Glycine + H2O <=> Tetrahydrofolate + L-Serine (R00945, EC 2.1.2.1). Catalysed by glycine hydroxymethyltransferase: glyA (A8O14_01490).
  L-Serine + Glyoxylate <=> Hydroxypyruvate + Glycine (R00588, EC 2.6.1.45). Catalysed by alanine-glyoxylate transaminase / serine-glyoxylate transaminase / serine-pyruvate transaminase: A8O14_07430.
  Hydroxypyruvate => D-Glycerate. D-Glycerate + NAD+ <=> Hydroxypyruvate + NADH + H+ (R01388, EC 1.1.1.81). Catalysed by glyoxylate/hydroxypyruvate/2-ketogluconate reductase: A8O14_01950.
  Hydroxypyruvate => D-Glycerate. D-Glycerate + NADP+ <=> Hydroxypyruvate + NADPH + H+ (R01392, EC 1.1.1.79, 1.1.1.81). Catalysed by glyoxylate/hydroxypyruvate/2-ketogluconate reductase: A8O14_01950.
  Glycine => Ammonia. Glycine + Tetrahydrofolate + NAD+ <=> 5,10-Methylenetetrahydrofolate + Ammonia + CO2 + NADH + H+ (R01221, EC 1.4.1.27). Catalysed by dihydrolipoyl dehydrogenase: A8O14_04155, A8O14_04610; glycine cleavage system H protein: A8O14_00135.
  Formate <=> CO2. Formate + NAD+ <=> H+ + CO2 + NADH (R00519, EC 1.17.1.9). Catalysed by formate dehydrogenase major subunit: A8O14_03125, A8O14_06265; formate dehydrogenase iron-sulfur subunit: A8O14_03130; formate dehydrogenase subunit gamma: A8O14_03140; formate dehydrogenase beta subunit: A8O14_06270.
  Oxalyl-CoA => Formyl-CoA. Oxalyl-CoA <=> Formyl-CoA + CO2 (R01908, EC 4.1.1.8). Catalysed by oxalyl-CoA decarboxylase: A8O14_07255.
  Formyl-CoA => Oxalyl-CoA + Formate. Formyl-CoA + Oxalate <=> Formate + Oxalyl-CoA (R07290, EC 2.8.3.16). Catalysed by formyl-CoA transferase: A8O14_07240, A8O14_07250.
  Glycolate <=> Glyoxylate. Glycolate + NADP+ <=> Glyoxylate + NADPH + H+ (R00465, EC 1.1.1.79). Catalysed by glyoxylate/hydroxypyruvate/2-ketogluconate reductase: A8O14_01950.
  Glycolate => Glyoxylate. Glycolate + Acceptor <=> Glyoxylate + Reduced acceptor (R00476, EC 1.1.99.14). Catalysed by glycolate dehydrogenase FAD-linked subunit: A8O14_09885; glycolate dehydrogenase FAD-binding subunit: glcE; glycolate dehydrogenase iron-sulfur subunit: A8O14_09895.
  Hydroxypyruvate <=> 2-Hydroxy-3-oxopropanoate (R01394, EC 5.3.1.22). Catalysed by hydroxypyruvate isomerase: A8O14_05245.
  D-Glycerate <=> 2-Hydroxy-3-oxopropanoate. D-Glycerate + NAD+ <=> 2-Hydroxy-3-oxopropanoate + NADH + H+ (R01745, EC 1.1.1.60). Catalysed by 2-hydroxy-3-oxopropionate reductase: A8O14_05240.
  D-Glycerate <=> 2-Hydroxy-3-oxopropanoate. D-Glycerate + NADP+ <=> 2-Hydroxy-3-oxopropanoate + NADPH + H+ (R01747, EC 1.1.1.60). Catalysed by 2-hydroxy-3-oxopropionate reductase: A8O14_05240.
  D-Glycerate => 2-Phospho-D-glycerate. D-Glycerate + ATP <=> 2-Phospho-D-glycerate + ADP (R08572, EC 2.7.1.165). Catalysed by glycerate 2-kinase: A8O14_10555.
  Acetate => Acetyl-CoA. ATP + Acetate + CoA <=> AMP + Diphosphate + Acetyl-CoA (R00235, EC 6.2.1.1). Catalysed by acetyl-CoA synthetase: A8O14_06425.
  (R,R)-Tartaric acid <=> Oxaloacetate. (R,R)-Tartaric acid <=> Oxaloacetate + H2O (R00339, EC 4.2.1.32). Catalysed by L(+)-tartrate dehydratase alpha subunit: A8O14_02410; L(+)-tartrate dehydratase beta subunit: A8O14_02415.
  N-Formylderivatives => Formate. 10-Formyltetrahydrofolate + H2O <=> Formate + Tetrahydrofolate (R00944, EC 3.5.1.10). Catalysed by formyltetrahydrofolate deformylase: A8O14_06480.
  meso-Tartaric acid <=> 2-Hydroxy-3-oxosuccinate. meso-Tartaric acid + NAD+ <=> 2-Hydroxy-3-oxosuccinate + NADH + H+ (R02545, EC 1.1.1.93). Catalysed by tartrate dehydrogenase/decarboxylase / D-malate dehydrogenase: A8O14_03665, A8O14_04835.
  (R,R)-Tartaric acid <=> 2-Hydroxy-3-oxosuccinate. (R,R)-Tartaric acid + NAD+ <=> 2-Hydroxy-3-oxosuccinate + NADH + H+ (R06180, EC 1.1.1.93). Catalysed by tartrate dehydrogenase/decarboxylase / D-malate dehydrogenase: A8O14_03665, A8O14_04835.

Compounds on the reference map, across all species:
Oxygen; CO2; Ammonia; Pyruvate; Acetyl-CoA; L-Glutamate; 2-Oxoglutarate; Hydrogen peroxide; Acetate; Oxaloacetate; Glycine; Succinate; Glyoxylate; L-Aspartate; Formate; L-Glutamine; L-Serine; Succinyl-CoA; Propanoyl-CoA; Glycerone phosphate; Butanoyl-CoA; (S)-Malate; Citrate; Glycolate; Hydroxypyruvate; 3-Phospho-D-glycerate; Oxalate; D-Glycerate; Glycolaldehyde; Isocitrate; Oxalyl-CoA; Acetoacetyl-CoA; cis-Aconitate; meso-Tartaric acid; 2-Phospho-D-glycerate; (S)-Methylmalonyl-CoA; Formyl-CoA; Crotonoyl-CoA; Pentanoyl-CoA; (R,R)-Tartaric acid; Dihydroxyfumarate; 2-Phosphoglycolate; 4-Hydroxy-2-oxoglutarate; 2-Hydroxy-3-oxopropanoate; D-Ribulose 1,5-bisphosphate; (R)-Methylmalonyl-CoA; Ethylene glycol; Mesaconate; 3-Ethylmalate; 3-Oxalomalate; 3-Propylmalate; Formyl phosphate; 2-Hydroxy-3-oxoadipate; 2-Hydroxy-3-oxosuccinate; trans-2,3-Epoxysuccinate; (R)-3-Hydroxybutanoyl-CoA; L-threo-3-Methylaspartate; L-Malyl-CoA; Iminoaspartate; L-erythro-3-Methylmalyl-CoA; 2-Methylfumaryl-CoA; N-Formylderivatives; (2S)-Ethylmalonyl-CoA; (2S)-Methylsuccinyl-CoA; D-erythro-3-Hydroxyaspartate; (2R)-Ethylmalonyl-CoA; D-Ribulose 1-phosphate

This pathway is Glyoxylate and dicarboxylate metabolism - Polynucleobacter wuianus.
KEGG pathway pwu00630
Class: Metabolism > Carbohydrate metabolism

Modules complete in this genome:
  Glyoxylate cycle (M00012)

Related pathways:
  Glycolysis / Gluconeogenesis; Citrate cycle (TCA cycle); Pentose phosphate pathway; Ascorbate and aldarate metabolism; Fatty acid degradation; Purine metabolism; Alanine, aspartate and glutamate metabolism; Glycine, serine and threonine metabolism; Cysteine and methionine metabolism; Pyruvate metabolism; Carbon fixation by Calvin cycle; Vitamin B6 metabolism; Nitrogen metabolism
